Succinyl-CoA degradation in Verticillium nonalfalfae

Class: Ketone metabolism. Proteins placed by automatic annotation (unreviewed entries).

Sub-pathway: acetoacetyl-CoA from succinyl-CoA
Step 1 of 1: 3-oxoacid CoA-transferase (EC 2.8.3.5). Genes: D7B24_000763 (A0A3M9Y157), D7B24_008552 (A0A3M9Y536)
  a 3-oxo acid + succinyl-CoA = a 3-oxoacyl-CoA + succinate [RHEA:24564]
